Cell division > cell cycle organisation > cell cycle control > CYCLIN regulatory protein activities > regulatory protein (CYCC)
Arabidopsis thaliana, MapMan bin assignment (MapMan store resource 532)

Identifier: 13.2.1.1.3
Parent bin: Cell division > cell cycle organisation > cell cycle control > CYCLIN regulatory protein activities

Genes assigned to this bin (2):
- AT5G48640 (Cyclin family protein)
- AT5G48630 (Cyclin family protein)
